Organism: Erigeron canadensis
Source: MapMan bin assignment (PLAZA 5.0)

Genes assigned to this bin (6):
ECA232G3698, ECA233G5807, ECA236G1712, ECA240G0686, ECA246G1852, ECA248G0436

MapMan bin: Phytohormone action > ethylene > perception and signal transduction > receptor protein (ETR/ERS)
Identifier: 11.5.2.1
Parent bin: Phytohormone action > ethylene > perception and signal transduction
